Predicted complex FABP1-GNPNAT1
Organism: Homo sapiens
Complex Portal accession: CPX-17079

Components:
FABP1 (Fatty acid-binding protein, liver, UniProt P07148)
GNPNAT1 (Glucosamine 6-phosphate N-acetyltransferase, UniProt Q96EK6)

hu.MAP: huMAP3_11885.1
Evidence: machine learning method evidence used in automatic assertion (ECO:0008004)